One subsystem of EMBL GEMs Streptomyces cacaoi subsp cacaoi NRRL B 1220, a genome-scale metabolic model of Streptomyces cacaoi subsp cacaoi NRRL B 1220: 3 reactions and 6 genes.
The model file names no subsystems; reactions are grouped by the subsystem or pathway that their identifiers have in BiGG, VMH, KEGG or MetaCyc, so a group may be only a fragment of its pathway.

1. Alcohol dehydrogenase  glycerol  NADP, EC 1.1.1.72
   D-Glyceraldehyde + H+ + Nicotinamide adenine dinucleotide phosphate - reduced -> Glycerol + Nicotinamide adenine dinucleotide phosphate  (cytosol)
   Genes: SCA03_RS08565 or SCA03_RS04085

2. Dihydroxyacetone kinase, EC 2.7.1.29
   ATP + Dihydroxyacetone -> ADP + Dihydroxyacetone phosphate + H+  (cytosol)
   Genes: SCA03_RS16535

3. D-Glyceraldehyde dehydrogenase, EC 1.2.1.3
   D-Glyceraldehyde + H2O + Nicotinamide adenine dinucleotide -> (R)-Glycerate + 2 H+ + Nicotinamide adenine dinucleotide - reduced  (cytosol)
   Genes: SCA03_RS20170 or exaC or WP_086818048.1

Genes: SCA03_RS08565, SCA03_RS04085, SCA03_RS16535, SCA03_RS20170, exaC, WP_086818048.1

Subsystem: Glycerolipid metabolism